One subsystem of 651561.15 (emmamglass/ProbioticsAndWomensHealth), a genome-scale metabolic model of Chryseobacterium arthrosphaerae: 15 reactions and 23 genes.
The model file names no subsystems; reactions are grouped by the subsystem or pathway that their identifiers have in BiGG, VMH, KEGG or MetaCyc, so a group may be only a fragment of its pathway.
The model names genes by KEGG entries, such as carh:EGY05_13970. These are probably homologs, not this organism's own genes.

1. Imidazole acetaldehyde:NAD+ oxidoreductase, EC 1.2.1.3
   Imidazole acetaldehyde + H2O + NAD <=> 4-Imidazoleacetate + NADH + 2 H+  (cytosol)
   Genes: carh:EGY05_13970 or bme:BMEII0141 or carh:EGY05_07960 or carh:EGY05_10390

2. 4,5-Dihydro-4-oxo-5-imidazolepropanoate hydro-lyase, EC 4.2.1.49
   4-Imidazolone-5-propanoate <=> H2O + Urocanate  (cytosol)
   Genes: scn:Solca_4054 or carh:EGY05_12200

3. Phosphoribosyladenosine Triphosphate:Pyrophosphate Phosphoribosyltransferase, EC 2.4.2.17
   ATP + PRPP => PPi + H+ + Phosphoribosyl-ATP  (cytosol)
   Genes: carh:EGY05_08470

4. Phosphoribosyl-Atp Pyrophosphatase, EC 3.6.1.31
   Phosphoribosyl-ATP + H2O => Phosphoribosyl-AMP + PPi + 2 H+  (cytosol)
   Genes: carh:EGY05_08505

5. 1-(5-phospho-D-ribosyl)-AMP 1,6-hydrolase, EC 3.5.4.19
   H2O + Phosphoribosyl-AMP <=> phosphoribosylformiminoaicar-phosphate  (cytosol)
   Genes: carh:EGY05_08505

6. 1-(5-Phosphoribosyl)-5-[(5-Phosphoribosylamino)Methylideneamino]Imidazole-4-Carboxamide Ketol-Isomerase, EC 5.3.1.16
   phosphoribosylformiminoaicar-phosphate <=> phosphoribulosylformimino-AICAR-phosphate  (cytosol)
   Genes: carh:EGY05_08495

7. GLUTAMIDOTRANS-RXN, EC 2.4.2.-, 4.1.3.-, 4.3.2.10
   L-Glutamine + phosphoribulosylformimino-AICAR-phosphate => D-erythro-imidazol-glycerol-phosphate + AICAR + L-Glutamate + H+  (cytosol)
   Genes: cih:ATE47_11290 or cih:ATE47_11295 or carh:EGY05_08490 or carh:EGY05_08500

8. N-Formimino-L-glutamate formiminohydrolase, EC 3.5.3.8
   Formamide + L-Glutamate => N-Formimino-L-glutamate + H2O  (cytosol)
   Genes: carh:EGY05_19050 or alti:ALE3EI_0479

9. 5-Amino-2-oxopentanoate:2-oxoglutarate aminotransferase, EC 2.6.1.9
   L-Glutamate + imidazole acetol-phosphate <=> 2-Oxoglutarate + L-histidinol-phosphate  (cytosol)
   Genes: carh:EGY05_08480

10. HISTIDPHOS-RXN, EC 3.1.3.15
   L-histidinol-phosphate + H2O => Phosphate + L-Histidinol  (cytosol)
   Genes: carh:EGY05_08485

11. Histidinol dehydrogenase, EC 1.1.1.23
   L-Histidinol + NAD <=> NADH + H+ + L-Histidinal  (cytosol)
   Genes: carh:EGY05_08475

12. Histidinal dehydrogenase, EC 1.1.1.23
   L-Histidinal + H2O + NAD <=> L-Histidine + NADH + 2 H+  (cytosol)
   Genes: carh:EGY05_08475

13. L-Histidine Ammonia-Lyase (Urocanate-Forming), EC 4.3.1.3
   L-Histidine => Urocanate + NH3  (cytosol)
   Genes: carh:EGY05_20120 or carh:EGY05_03510 or carh:EGY05_00880

14. D-erythro-1-(Imidazol-4-yl)glycerol 3-phosphate hydro-lyase, EC 4.2.1.19
   D-erythro-imidazol-glycerol-phosphate => imidazole acetol-phosphate + H2O  (cytosol)
   Genes: carh:EGY05_08485

15. 4-imidazolone-5-propanoate amidohydrolase, EC 3.5.2.7
   H2O + 4-Imidazolone-5-propanoate => N-Formimino-L-glutamate  (cytosol)
   Genes: carh:EGY05_03515 or carh:EGY05_19065

Genes: cih:ATE47_11290, cih:ATE47_11295, carh:EGY05_08490, carh:EGY05_08500, carh:EGY05_13970, bme:BMEII0141, carh:EGY05_07960, carh:EGY05_10390, carh:EGY05_08475, carh:EGY05_19050, alti:ALE3EI_0479, carh:EGY05_08485, carh:EGY05_20120, carh:EGY05_03510, carh:EGY05_00880, carh:EGY05_08495, carh:EGY05_08505, scn:Solca_4054, carh:EGY05_12200, carh:EGY05_08470, carh:EGY05_03515, carh:EGY05_19065, carh:EGY05_08480

Subsystem: Histidine metabolism